A KEGG organism pathway
Organism: Ignisphaera aggregans (Prokaryotes > Archaea > Thermoproteota > Ignisphaera)
The steps and any description are KEGG's general ones. This genome's genes are matched to them by orthology.

[Reactions]
L-Glutamate => L-Glutamyl-tRNA(Glu). tRNA(Glu) + L-Glutamate + ATP <=> L-Glutamyl-tRNA(Glu) + Diphosphate + AMP (R05578, EC 6.1.1.17). Catalysed by glutamyl-tRNA synthetase: Igag_0204.
(S)-4-Amino-5-oxopentanoate => 5-Aminolevulinate. 5-Aminolevulinate <=> (S)-4-Amino-5-oxopentanoate (R02272, EC 5.4.3.8). Catalysed by glutamate-1-semialdehyde 2,1-aminomutase: Igag_1700.
Uroporphyrinogen III => Coproporphyrinogen III. Uroporphyrinogen III <=> Coproporphyrinogen III + 4 CO2 (R03197, EC 4.1.1.37). Catalysed by uroporphyrinogen decarboxylase: Igag_1798.
Cob(II)yrinate a,c diamide => Adenosyl cobyrinate a,c diamide. 2 ATP + 2 Cob(II)yrinate a,c diamide + [Reduced NADPH---hemoprotein reductase] <=> 2 Triphosphate + 2 Adenosyl cobyrinate a,c diamide + [Oxidized NADPH---hemoprotein reductase] (R12184, EC 2.5.1.17). Catalysed by cob(I)alamin adenosyltransferase: Igag_1472.
Adenosyl cobyrinate hexaamide => Adenosyl cobinamide. ATP + Adenosyl cobyrinate hexaamide + (R)-1-Aminopropan-2-ol <=> ADP + Orthophosphate + Adenosyl cobinamide (R07302, EC 6.3.1.10). Catalysed by adenosylcobinamide-phosphate synthase: Igag_0326.
Adenosyl cobyrinate hexaamide => Adenosyl cobinamide phosphate. Adenosyl cobyrinate hexaamide + D-1-Aminopropan-2-ol O-phosphate + ATP <=> Adenosyl cobinamide phosphate + ADP + Orthophosphate (R06529, EC 6.3.1.10). Catalysed by adenosylcobinamide-phosphate synthase: Igag_0326.
Adenosyl cobinamide phosphate => Adenosine-GDP-cobinamide. Adenosyl cobinamide phosphate + GTP <=> Adenosine-GDP-cobinamide + Diphosphate (R05222, EC 2.7.7.62). Catalysed by adenosylcobinamide-phosphate guanylyltransferase: Igag_0329.
Adenosine-GDP-cobinamide + alpha-Ribazole => Cobamide coenzyme. Cobamide coenzyme + GMP <=> Adenosine-GDP-cobinamide + alpha-Ribazole (R05223, EC 2.7.8.26). Catalysed by adenosylcobinamide-GDP ribazoletransferase: Igag_0327.
Cob(I)yrinate a,c diamide => Adenosyl cobyrinate a,c diamide. Cob(I)yrinate a,c diamide + ATP <=> Adenosyl cobyrinate a,c diamide + Triphosphate (R05220, EC 2.5.1.17). Catalysed by cob(I)alamin adenosyltransferase: Igag_1472.
Uroporphyrinogen I => Coproporphyrinogen I. Uroporphyrinogen I <=> Coproporphyrinogen I + 4 CO2 (R04972, EC 4.1.1.37). Catalysed by uroporphyrinogen decarboxylase: Igag_1798.
Bilirubin beta-diglucuronide => D-Urobilinogen. Bilirubin beta-diglucuronide + 2 H2O + 3 Reduced acceptor <=> D-Urobilinogen + 2 D-Glucuronate + 3 Acceptor (R04979, EC 3.2.1.31). Catalysed by beta-glucuronidase: Igag_0371.
Cob(I)alamin => Cobamide coenzyme. ATP + Cob(I)alamin <=> Triphosphate + Cobamide coenzyme (R01492, EC 2.5.1.17). Catalysed by cob(I)alamin adenosyltransferase: Igag_1472.
L-Threonine O-3-phosphate => D-1-Aminopropan-2-ol O-phosphate. L-Threonine O-3-phosphate <=> D-1-Aminopropan-2-ol O-phosphate + CO2 (R06530, EC 4.1.1.81). Catalysed by threonine-phosphate decarboxylase: Igag_0328.
Cobinamide => Adenosyl cobinamide. ATP + Cobinamide <=> Triphosphate + Adenosyl cobinamide (R07268, EC 2.5.1.17). Catalysed by cob(I)alamin adenosyltransferase: Igag_1472.

This pathway is Porphyrin metabolism - Ignisphaera aggregans.
KEGG pathway iag00860
Class: Metabolism > Metabolism of cofactors and vitamins
